5-phospho-alpha-D-ribose 1-diphosphate biosynthesis in Nocardia cerradoensis

Class: Metabolic intermediate biosynthesis. Proteins placed by automatic annotation (unreviewed entries).

Sub-pathway: 5-phospho-alpha-D-ribose 1-diphosphate from D-ribose 5-phosphate (route I)
Step 1 of 1: ribose-phosphate diphosphokinase (EC 2.7.6.1). Genes: prs (B7C42_05598, A0A231H0N9)
  D-ribose 5-phosphate + ATP = 5-phospho-alpha-D-ribose 1-diphosphate + AMP + H(+) [RHEA:15609]
